interleukin-1 signaling pathway
Heterocephalus glaber, Rat Genome Database Pathway Ontology annotations

Interleukin-1 signaling, primarily via interleukin-1beta, plays important roles in innate and adaptive immune responses. Binding of the processed cytokine to its receptor allows for the recruitment of several accessory and adaptor proteins leading to the activation of NF-kappaB and MAPK signaling cascades. A natural receptor antagonist and a decoy receptor act as regulators of interleukin-1alpha and beta.

Identifier: PW:0000883
Parent terms: is a interleukin-1 family mediated signaling pathway; is a pro-inflammatory cytokine mediated pathway
Evidence codes: ISO sequence orthology

Genes annotated directly (24):
- Il1r2 (interleukin 1 receptor type 2): ISO from PID; ISO PMID:20081871
- Irak2 (interleukin 1 receptor associated kinase 2): ISO PMID:20086235
- Sigirr (single Ig and TIR domain containing): ISO PMID:20081871
- Tab2 (TGF-beta activated kinase 1 (MAP3K7) binding protein 2): ISO from PID; ISO PMID:18535784
- Irak4 (interleukin 1 receptor associated kinase 4): ISO from PID; ISO PMID:18535784
- Peli1 (pellino E3 ubiquitin protein ligase 1): ISO PMID:20086235
- Ube2n (ubiquitin conjugating enzyme E2 N): ISO from PID; ISO PMID:18535784
- Tab1 (TGF-beta activated kinase 1 (MAP3K7) binding protein 1): ISO from PID; ISO PMID:18535784
- Il1b (interleukin 1 beta): ISO from PID; ISO PMID:20081871
- Il1r1 (interleukin 1 receptor type 1): ISO from PID; ISO PMID:20081871; ISO PMID:20967881
- Pycard (PYD and CARD domain containing): ISO PMID:19302047
- Ube2v1 (ubiquitin conjugating enzyme E2 V1): ISO from PID; ISO PMID:18535784
- Traf6 (TNF receptor associated factor 6): ISO from PID; ISO PMID:18535784; ISO PMID:20967881
- Myd88 (MYD88 innate immune signal transduction adaptor): ISO from PID; ISO PMID:18535784
- Peli3 (pellino E3 ubiquitin protein ligase family member 3): ISO PMID:20086235
- Il1rn (interleukin 1 receptor antagonist): ISO from PID; ISO PMID:20081871
- Peli2 (pellino E3 ubiquitin protein ligase family member 2): ISO PMID:20086235
- Tab3 (TGF-beta activated kinase 1 (MAP3K7) binding protein 3): ISO PMID:18535784
- Il1rap (interleukin 1 receptor accessory protein): ISO PMID:20081871
- Irak1 (interleukin 1 receptor associated kinase 1): ISO from PID; ISO PMID:18535784
- Il1a (interleukin 1 alpha): ISO from PID; ISO PMID:20081871
- Tollip (toll interacting protein): ISO from PID; ISO PMID:18535784
- Map3k7 (mitogen-activated protein kinase kinase kinase 7): ISO from PID; ISO PMID:18535784
- LOC101712523 (NACHT, LRR and PYD domains-containing protein 3): ISO PMID:19302047

Genes annotated directly: ISO from PID (17):
Chuk Erc1 Ikbkb Ikbkg Irak3 Jun Map2k6 Map3k3 Mapk8 Nfkb1 Pik3ca Pik3r1 Prkci Prkcz Rela Sqstm1 Tmed7
